Organism: Alkalisalibacterium limincola. Proteins placed by automatic annotation (unreviewed entries).

Sub-pathway: 5-amino-6-(D-ribitylamino)uracil from GTP
Step 1 of 4: GTP cyclohydrolase II (EC 3.5.4.25). Genes: ribA (FU658_11380, A0A5C8KLR3)
  GTP + 4 H2O = 2,5-diamino-6-hydroxy-4-(5-phosphoribosylamino)-pyrimidine + formate + 2 phosphate + 3 H(+) [RHEA:23704]

Sub-pathway: riboflavin from 2-hydroxy-3-oxobutyl phosphate and 5-amino-6-(D-ribitylamino)uracil
Step 1 of 2: 6,7-dimethyl-8-ribityllumazine synthase (EC 2.5.1.78). Genes: ribH (FU658_04150, A0A5C8KU65)
  (2S)-2-hydroxy-3-oxobutyl phosphate + 5-amino-6-(D-ribitylamino)uracil = 6,7-dimethyl-8-(1-D-ribityl)lumazine + phosphate + 2 H2O + H(+) [RHEA:26152]

Pathway: riboflavin biosynthesis (cofactor biosynthesis) in Alkalisalibacterium limincola.
